L-tryptophan biosynthesis in Halothermothrix orenii H 168

Class: Amino-acid biosynthesis. Proteins placed by automatic annotation (unreviewed entries).

Sub-pathway: L-tryptophan from chorismate
Step 5 of 5: tryptophan synthase (EC 4.2.1.20). Genes: trpB (Hore_11310, B8CX64)
  (1S,2R)-1-C-(indol-3-yl)glycerol 3-phosphate + L-serine = D-glyceraldehyde 3-phosphate + L-tryptophan + H2O [RHEA:10532]
